L-homocysteine biosynthesis in Winogradskyella wandonensis

Class: Amino-acid biosynthesis. Proteins placed by automatic annotation (unreviewed entries).

Sub-pathway: L-homocysteine from S-adenosyl-L-homocysteine
Step 1 of 1: adenosylhomocysteinase (EC 3.13.2.1). Genes: ahcY (DFQ05_2308, A0A4R1KK00)
  S-adenosyl-L-homocysteine + H2O = L-homocysteine + adenosine [RHEA:21708]
